A KEGG organism pathway
Organism: Colletotrichum lupini (Eukaryotes > Fungi > Ascomycetes > Sordariomycetes)
Projected from a reference pathway through KEGG orthologs, so not all of it need apply to this organism.
Only part of this genome's gene assignments is listed here.

Reaction sequence 1
1) Nitrate => Nitrite. Nitrite + NAD+ + H2O <=> Nitrate + NADH + H+ (R00794, EC 1.7.1.1, 1.7.1.2). Catalysed by nitrate reductase (NAD(P)H): CLUP02_14889. Alternatively: Nitrite + NADP+ + H2O <=> Nitrate + NADPH + H+ (R00796, EC 1.7.1.2, 1.7.1.3). Catalysed by nitrate reductase (NAD(P)H): CLUP02_14889.
2) Nitrite => Ammonia. Ammonia + 3 NAD+ + 2 H2O <=> Nitrite + 3 NADH + 3 H+ (R00787, EC 1.7.1.4). Catalysed by nitrite reductase (NAD(P)H): CLUP02_00460. Alternatively: Ammonia + 3 NADP+ + 2 H2O <=> Nitrite + 3 NADPH + 3 H+ (R00789, EC 1.7.1.4). Catalysed by nitrite reductase (NAD(P)H): CLUP02_00460.

Further reactions
Ammonia => L-Glutamine. ATP + L-Glutamate + Ammonia <=> ADP + Orthophosphate + L-Glutamine (R00253, EC 6.3.1.2). Catalysed by glutamine synthetase: CLUP02_09413, CLUP02_10933.
L-Glutamate <=> Ammonia. L-Glutamate + NAD+ + H2O <=> 2-Oxoglutarate + Ammonia + NADH + H+ (R00243, EC 1.4.1.2). Catalysed by glutamate dehydrogenase: CLUP02_02604.
L-Glutamate <=> Ammonia. L-Glutamate + NADP+ + H2O <=> 2-Oxoglutarate + Ammonia + NADPH + H+ (R00248, EC 1.4.1.4). Catalysed by glutamate dehydrogenase (NADP+): CLUP02_08341.
L-Glutamine => L-Glutamate. 2 L-Glutamate + NAD+ <=> L-Glutamine + 2-Oxoglutarate + NADH + H+ (R00093, EC 1.4.1.14). Catalysed by glutamate synthase (NADH): CLUP02_00774.
CO2 => HCO3-. HCO3- + H+ <=> CO2 + H2O (R10092, EC 4.2.1.1). Catalysed by carbonic anhydrase: CLUP02_04266, CLUP02_16546, CLUP02_17504; carbonic anhydrase: CLUP02_07534.
HCO3- + Cyanate => Carbamate. Cyanate + H+ + HCO3- <=> CO2 + Carbamate (R03546, EC 4.2.1.104). Catalysed by cyanate lyase: CLUP02_08382.
Nitric oxide => Nitrous oxide. 2 Nitric oxide + NADH + H+ <=> Nitrous oxide + NAD+ + H2O (R02492, EC 1.7.1.14). Catalysed by fungal nitric oxide reductase: CLUP02_12747.
Nitric oxide => Nitrous oxide. 2 Nitric oxide + NADPH + H+ <=> Nitrous oxide + NADP+ + H2O (R09446, EC 1.7.1.14). Catalysed by fungal nitric oxide reductase: CLUP02_12747.
Nitric oxide => Nitrous oxide. Nitric oxide + Azide <=> Nitrous oxide + Nitrogen (R09808, EC 1.7.1.14). Catalysed by fungal nitric oxide reductase: CLUP02_12747.
Nitric oxide => Nitrous oxide. Nitric oxide + Ammonia <=> Nitrous oxide + H2O (R09809, EC 1.7.1.14). Catalysed by fungal nitric oxide reductase: CLUP02_12747.
2-Nitropropane => Nitrite. Ethylnitronate + Oxygen + Reduced FMN <=> Acetaldehyde + Nitrite + FMN + H2O (R00025, EC 1.13.12.16). Catalysed by nitronate monooxygenase: CLUP02_10279.
Formamide => Ammonia + Formate. Formamide + H2O <=> Formate + Ammonia (R00524, EC 3.5.1.49). Catalysed by formamidase: CLUP02_12619.
Nitrile => Ammonia. Nitrile + 2 H2O <=> Carboxylate + Ammonia (R00540, EC 3.5.5.1). Catalysed by nitrilase: CLUP02_00498, CLUP02_02144, CLUP02_07537.

Name of this pathway: Nitrogen metabolism - Colletotrichum lupini
KEGG pathway clup00910
Class: Metabolism > Energy metabolism

Modules complete in this genome
Assimilatory nitrate reduction, nitrate => ammonia (M00531)
